Thiamine diphosphate biosynthesis in Acinetobacter pragensis

Class: Cofactor biosynthesis. Proteins placed by automatic annotation (unreviewed entries).

Sub-pathway: 4-methyl-5-(2-phosphoethyl)-thiazole from 5-(2-hydroxyethyl)-4-methylthiazole
Step 1 of 1: hydroxyethylthiazole kinase (EC 2.7.1.50). Genes: thiM (AZH43_10025, A0A151Y390)
  5-(2-hydroxyethyl)-4-methylthiazole + ATP = 4-methyl-5-(2-phosphooxyethyl)-thiazole + ADP + H(+) [RHEA:24212]

Sub-pathway: thiamine phosphate from 4-amino-2-methyl-5-diphosphomethylpyrimidine and 4-methyl-5-(2-phosphoethyl)-thiazole
Step 1 of 1: thiamine phosphate synthase (EC 2.5.1.3). Genes: thiE (AZH43_03515, A0A151XY86)
  2-[(2R,5Z)-2-carboxy-4-methylthiazol-5(2H)-ylidene]ethyl phosphate + 4-amino-2-methyl-5-(diphosphooxymethyl)pyrimidine + 2 H(+) = thiamine phosphate + CO2 + diphosphate [RHEA:47844]
  4-methyl-5-(2-phosphooxyethyl)-thiazole + 4-amino-2-methyl-5-(diphosphooxymethyl)pyrimidine + H(+) = thiamine phosphate + diphosphate [RHEA:22328]
  2-(2-carboxy-4-methylthiazol-5-yl)ethyl phosphate + 4-amino-2-methyl-5-(diphosphooxymethyl)pyrimidine + 2 H(+) = thiamine phosphate + CO2 + diphosphate [RHEA:47848]

Sub-pathway: thiamine diphosphate from thiamine phosphate
Step 1 of 1: thiamine-phosphate kinase (EC 2.7.4.16). Genes: thiL (AZH43_05600, A0A151Y5X5)
  thiamine phosphate + ATP = thiamine diphosphate + ADP [RHEA:15913]

Not placed at a step:
Member: phosphomethylpyrimidine synthase (EC 4.1.99.17). Genes: thiC (AZH43_04770, A0A151XWY9)
  5-amino-1-(5-phospho-beta-D-ribosyl)imidazole + S-adenosyl-L-methionine = 4-amino-2-methyl-5-(phosphooxymethyl)pyrimidine + CO + 5'-deoxyadenosine + formate + L-methionine + 3 H(+) [RHEA:24840]
Member: thiazole synthase (EC 2.8.1.10). Genes: thiG (AZH43_16155, A0A151XYU1)
  [ThiS sulfur-carrier protein]-C-terminal-Gly-aminoethanethioate + 2-iminoacetate + 1-deoxy-D-xylulose 5-phosphate = [ThiS sulfur-carrier protein]-C-terminal Gly-Gly + 2-[(2R,5Z)-2-carboxy-4-methylthiazol-5(2H)-ylidene]ethyl phosphate + 2 H2O + H(+) [RHEA:26297]
Other members. Genes: AZH43_14780 (A0A151Y018), AZH43_00375 (A0A151Y6I9)
